Pathway: Oxidative phosphorylation - Coprococcus eutactus
KEGG pathway cev00190
Organism: Coprococcus eutactus (Prokaryotes > Bacteria > Clostridia > Coprococcus)
Derived from the reference map by orthology, which does not show that the pathway is active here.
Class: Metabolism > Energy metabolism

Reactions
* Ubiquinone + NADH + H+ => Ubiquinol + NAD+. Ubiquinone + NADH + H+ + 4 H+ <=> Ubiquinol + NAD+ + 4 H+ (R11945, EC 7.1.1.2). Catalysed by NAD(P)H-quinone oxidoreductase subunit I: LK421_12900.

Other genes on the map
* atpA (LK421_05575): F0F1 ATP synthase subunit alpha [K02111; EC 7.1.2.2, 7.2.2.1]
* atpD (LK421_05565): F0F1 ATP synthase subunit beta [K02112; EC 7.1.2.2, 7.2.2.1]
* atpG (LK421_05570): ATP synthase F1 subunit gamma [K02115]
* atpH (LK421_05580): ATP synthase F1 subunit delta [K02113]
* atpC (LK421_05560): ATP synthase F1 subunit epsilon [K02114]
* LK421_05595: F0F1 ATP synthase subunit A [K02108]
* atpF (LK421_05585): F0F1 ATP synthase subunit B [K02109]
* atpE (LK421_05590): ATP synthase F0 subunit C [K02110]
* LK421_07780: V-type ATP synthase subunit A [K02117; EC 7.1.2.2, 7.2.2.1]
* LK421_07785: V-type ATP synthase subunit B [K02118]
* LK421_07770: V-type ATPase subunit [K02119]
* LK421_07790: V-type ATP synthase subunit D [K02120]
* LK421_07765: V-type ATP synthase subunit E [K02121]
* LK421_07775: V-type ATP synthase subunit F [K02122]
* LK421_07755: V-type ATP synthase subunit I [K02123]
* LK421_07760: V-type ATP synthase subunit K [K02124]
* LK421_13400: putative manganese-dependent inorganic diphosphatase [K15986; EC 3.6.1.1]
* ppk1 (LK421_09920): polyphosphate kinase 1 [K00937; EC 2.7.4.1]
* LK421_11490: RNA degradosome polyphosphate kinase [K00937; EC 2.7.4.1]

Modules complete in this genome
* F-type ATPase, prokaryotes and chloroplasts (M00157)
